A KEGG organism pathway
Organism: Mycobacterium pseudoshottsii (Prokaryotes > Bacteria > Actinomycetota > Mycobacterium)
The steps and any description are KEGG's general ones. This genome's genes are matched to them by orthology.

[Interactions and regulation (reference wiring, genes placed by orthology)]
- Orthophosphate is linked to senX3 (relation type not given).
- senX3 activates regX3 by phosphorylation.
- regX3 induces expression of pstS2_1 group (pstS2_1, pstS3, pstS2_2, MPSD_50460 [pstS]) and senX3.
- mprA induces expression of MPSD_46800 [pepD].
- CO is linked to devS/MPSD_35540 [devS] (relation type not given).
- devS/MPSD_35540 [devS] activates devR_1/devR_2 by phosphorylation.
- Nitric oxide is linked to devS/MPSD_35540 [devS] (relation type not given).
- Oxygen is linked to prrB (relation type not given).
- prrB activates prrA by phosphorylation.
- trcS activates trcR by phosphorylation.
- mtrB activates mtrA by phosphorylation.
- mtrA induces expression of dnaA.
- glnD activates glnB.

[Genes]
- cydA (MPSD_24660): cytochrome bd ubiquinol oxidase subunit I [K00425; EC 7.1.1.7]
- cydB (MPSD_24650): cytochrome bd ubiquinol oxidase subunit II [K00426; EC 7.1.1.7]
- fadA2 (MPSD_06190): acetyl-CoA acetyltransferase [K00626; EC 2.3.1.9]
- ltp3 (MPSD_52060): acetyl-CoA acetyltransferase [K00626; EC 2.3.1.9]
- fadA6 (MPSD_52450): acetyl-CoA acetyltransferase [K00626; EC 2.3.1.9]
- glnD (MPSD_40430): [protein-PII] uridylyltransferase [K00990; EC 2.7.7.59]
- celA1 (MPSD_01000): endoglucanase [K01179; EC 3.2.1.4]
- glsA1 (MPSD_43010): glutaminase [K01425; EC 3.5.1.2]
- MPSD_41670: beta-lactamase class C [K01467; EC 3.5.2.6]
- citE (MPSD_39060): citrate lyase subunit beta / citryl-CoA lyase [K01644; EC 4.1.3.34]
- MPSD_42630: citrate lyase subunit beta / citryl-CoA lyase [K01644; EC 4.1.3.34]
- glnA3 (MPSD_28430): glutamine synthetase [K01915; EC 6.3.1.2]
- glnA1 (MPSD_33660): glutamine synthetase [K01915; EC 6.3.1.2]
- glnA2 (MPSD_33700): glutamine synthetase [K01915; EC 6.3.1.2]
- glnN (MPSD_36350): glutamine synthetase [K01915; EC 6.3.1.2]
- pstS2_1 (MPSD_14110): phosphate transport system substrate-binding protein [K02040]
- pstS3 (MPSD_47330): phosphate transport system substrate-binding protein [K02040]
- pstS2_2 (MPSD_47370): phosphate transport system substrate-binding protein [K02040]
- MPSD_50460: phosphate transport system substrate-binding protein [K02040]
- atoE (MPSD_29450): short-chain fatty acids transporter [K02106]
- MPSD_22910: heme a synthase [K02259; EC 1.17.99.9]
- MPSD_03260: putative conjugal transfer protein [K02283; EC 7.4.2.8]
- dnaA (MPSD_00010): chromosomal replication initiator protein [K02313]
- MPSD_23440: UDP-N-acetyl-D-glucosamine dehydrogenase [K02472; EC 1.1.1.336]
- glnB (MPSD_40440): nitrogen regulatory protein P-II 1 [K04751]
- MPSD_10480: serine protease Do [K04771; EC 3.4.21.107]
- htrA (MPSD_16450): serine protease Do [K04771; EC 3.4.21.107]
- MPSD_18790: hydrogenase large subunit [K06281; EC 1.12.99.6]
- MPSD_18800: hydrogenase small subunit [K06282; EC 1.12.99.6]
- MPSD_51410: 5-hydroxyisourate hydrolase [K07127; EC 3.5.2.17]
- mtrB (MPSD_14810): two-component system, OmpR family, sensor histidine kinase MtrB [K07654; EC 2.7.13.3]
- prrB (MPSD_47930): two-component system, OmpR family, sensor histidine kinase PrrB [K07655; EC 2.7.13.3]
- trcS (MPSD_46030): two-component system, OmpR family, sensor histidine kinase TrcS [K07656; EC 2.7.13.3]
- mprA (MPSD_46820): two-component system, OmpR family, response regulator MprA [K07669]
- mtrA (MPSD_14800): two-component system, OmpR family, response regulator MtrA [K07670]
- prrA (MPSD_47920): two-component system, OmpR family, response regulator PrrA [K07671]
- trcR (MPSD_46020): two-component system, OmpR family, response regulator TrcR [K07672]
- MPSD_35540: two-component system, NarL family, sensor histidine kinase DevS [K07682; EC 2.7.13.3]
- devS (MPSD_43360): two-component system, NarL family, sensor histidine kinase DevS [K07682; EC 2.7.13.3]
- liaR (MPSD_01280): two-component system, NarL family, nitrate/nitrite response regulator NarL [K07684]
- narL (MPSD_49600): two-component system, NarL family, nitrate/nitrite response regulator NarL [K07684]
- devR_1 (MPSD_35550): two-component system, NarL family, response regulator DevR [K07695]
- devR_2 (MPSD_43370): two-component system, NarL family, response regulator DevR [K07695]
- senX3 (MPSD_09410): two-component system, OmpR family, sensor histidine kinase SenX3 [K07768; EC 2.7.13.3]
- regX3 (MPSD_09420): two-component system, OmpR family, response regulator RegX3 [K07776]
- MPSD_46800: putative serine protease PepD [K08372; EC 3.4.21.-]
- MPSD_03070: CRP/FNR family transcriptional regulator, cyclic AMP receptor protein [K10914]
- dctA (MPSD_38710): aerobic C4-dicarboxylate transport protein [K11103]
- MPSD_03270: hypothetical protein [K12510]
- MPSD_03280: hypothetical protein [K12511]
- ptpA (MPSD_33880): low molecular weight protein-tyrosine phosphatase [K25307; EC 3.1.3.48]

The pathway described above: Two-component system - Mycobacterium pseudoshottsii
KEGG pathway mpse02020
Class: Environmental Information Processing > Signal transduction

Two-component signal transduction systems enable bacteria to sense, respond, and adapt to changes in their environment or in their intracellular state. Each two-component system consists of a sensor protein-histidine kinase (HK) and a response regulator (RR). In the prototypical two-component pathway, the sensor HK phosphorylates its own conserved His residue in response to a signal(s) in the environment. Subsequently, the phosphoryl group of HK is transferred onto a specific Asp residue on the RR. The activated RR can then effect changes in cellular physiology, often by regulating gene expression. Two-component pathways thus often enable cells to sense and respond to stimuli by inducing changes in transcription.
